A KEGG organism pathway
Organism: Leptospira mayottensis (Prokaryotes > Bacteria > Spirochaetota > Leptospira)
Projected from a reference pathway through KEGG orthologs, so not all of it need apply to this organism.

Reactions:
- L-Glutamate => gamma-L-Glutamyl-L-cysteine. ATP + L-Glutamate + L-Cysteine <=> ADP + Orthophosphate + gamma-L-Glutamyl-L-cysteine (R00894, EC 6.3.2.2). Catalysed by glutamate---cysteine ligase: gshA (DPV73_13535).
- Glutathione => Glutathione disulfide. Hydrogen peroxide + 2 Glutathione <=> Glutathione disulfide + 2 H2O (R00274, EC 1.11.1.9). Catalysed by glutathione peroxidase: DPV73_05740, DPV73_07735.
- Glutathione => Cys-Gly + L-Glutamate. Glutathione + H2O <=> Cys-Gly + L-Glutamate (R00494, EC 3.4.19.13). Catalysed by gamma-glutamyltranspeptidase / glutathione hydrolase: ggt (DPV73_13530).
- Cys-Gly => Glycine + L-Cysteine. Cys-Gly + H2O <=> L-Cysteine + Glycine (R00899, EC 3.4.11.1, 3.4.11.2). Catalysed by leucyl aminopeptidase: DPV73_10250; aminopeptidase N: DPV73_00705.
- Glutathione + L-Amino acid => (5-L-Glutamyl)-L-amino acid + Cys-Gly. Glutathione + L-Amino acid <=> Cys-Gly + (5-L-Glutamyl)-L-amino acid (R01262, EC 2.3.2.2). Catalysed by gamma-glutamyltranspeptidase / glutathione hydrolase: ggt.
- RX + Glutathione => R-S-Glutathione. RX + Glutathione <=> Halide + R-S-Glutathione (R03522, EC 2.5.1.18). Catalysed by glutathione S-transferase: DPV73_02025, DPV73_12260.
- R-S-Glutathione => R-S-Cysteinylglycine + L-Glutamate. R-S-Glutathione + H2O <=> R-S-Cysteinylglycine + L-Glutamate (R03916, EC 2.3.2.2). Catalysed by gamma-glutamyltranspeptidase / glutathione hydrolase: ggt.
- R-S-Cysteinylglycine => S-Substituted L-cysteine + Glycine. R-S-Cysteinylglycine + H2O <=> S-Substituted L-cysteine + Glycine (R04951, EC 3.4.11.1, 3.4.11.2). Catalysed by leucyl aminopeptidase: DPV73_10250; aminopeptidase N: DPV73_00705.
- NADP+ => NADPH. Isocitrate + NADP+ <=> 2-Oxoglutarate + CO2 + NADPH + H+ (R00267, EC 1.1.1.42). Catalysed by isocitrate dehydrogenase: DPV73_04355, DPV73_06685.
- Putrescine => Spermidine. S-Adenosylmethioninamine + Putrescine <=> 5'-Methylthioadenosine + Spermidine (R01920, EC 2.5.1.16). Catalysed by spermidine synthase: DPV73_07825, DPV73_19440.
- Cadaverine => Aminopropylcadaverine. S-Adenosylmethioninamine + Cadaverine <=> 5'-Methylthioadenosine + Aminopropylcadaverine (R08359, EC 2.5.1.16). Catalysed by spermidine synthase: DPV73_07825, DPV73_19440.

This pathway is Glutathione metabolism - Leptospira mayottensis.
KEGG pathway lmay00480
Class: Metabolism > Metabolism of other amino acids
